# Prupe.6G255400 targets

Organism: Prunus persica
Source: PlantRegMap
Method: promoter motif matches that lie in conserved elements or pass the FunTFBS conservation filter

Targets with a functional binding site (FunTFBS) (47):
Prupe.1G142700, Prupe.5G188400, Prupe.1G371500, Prupe.3G140300, Prupe.6G026400, Prupe.6G295300, Prupe.8G177900, Prupe.6G193400, Prupe.1G313800, Prupe.8G140600, Prupe.6G204400, Prupe.6G202400, Prupe.7G156800, Prupe.1G370800, Prupe.6G104400, Prupe.7G000600, Prupe.2G032200, Prupe.1G135600, Prupe.2G073600, Prupe.4G112900, Prupe.3G023600, Prupe.7G000700, Prupe.3G077300, Prupe.7G168100, Prupe.6G284600,
Prupe.3G257100, Prupe.3G098900, Prupe.6G077400, Prupe.6G081300, Prupe.2G233500, Prupe.1G041100, Prupe.4G099600, Prupe.4G269800, Prupe.6G268300, Prupe.7G023900, Prupe.2G012400, Prupe.3G155600, Prupe.6G033100, Prupe.3G184300, Prupe.6G091700, Prupe.3G143600, Prupe.2G237500, Prupe.5G115800, Prupe.4G269600, Prupe.2G014200, Prupe.5G110100, Prupe.1G370700

Targets with a motif in a conserved element (90):
Prupe.1G042100, Prupe.1G124100, Prupe.1G134400, Prupe.1G235600, Prupe.1G298400, Prupe.1G301800, Prupe.1G327000, Prupe.1G336200, Prupe.1G425100, Prupe.1G443900, Prupe.1G447000, Prupe.1G490000, Prupe.1G572800, Prupe.2G027900, Prupe.2G110400, Prupe.2G144100, Prupe.2G155000, Prupe.2G183500, Prupe.2G224900, Prupe.2G257600, Prupe.2G300000, Prupe.2G302300, Prupe.2G323700, Prupe.2G324100, Prupe.3G016900,
Prupe.3G038900, Prupe.3G090800, Prupe.3G104500, Prupe.3G132900, Prupe.3G140900, Prupe.3G164200, Prupe.3G176300, Prupe.3G185800, Prupe.3G223200, Prupe.3G231000, Prupe.3G231100, Prupe.3G254900, Prupe.3G291500, Prupe.4G000100, Prupe.4G005400, Prupe.4G020800, Prupe.4G076200, Prupe.4G082200, Prupe.4G103400, Prupe.4G105200, Prupe.4G137100, Prupe.4G242700, Prupe.4G243100, Prupe.4G256900, Prupe.5G027700,
Prupe.5G069600, Prupe.5G121800, Prupe.5G146700, Prupe.5G167300, Prupe.5G178500, Prupe.5G183300, Prupe.5G185500, Prupe.5G192900, Prupe.5G193000, Prupe.5G194300, Prupe.5G201400, Prupe.5G237400, Prupe.6G002500, Prupe.6G021200, Prupe.6G045800, Prupe.6G094800, Prupe.6G196100, Prupe.6G205100, Prupe.6G282400, Prupe.6G284300, Prupe.6G306200, Prupe.6G335800, Prupe.6G347600, Prupe.6G350800, Prupe.6G351000,
Prupe.7G053500, Prupe.7G077000, Prupe.7G088300, Prupe.7G171000, Prupe.7G178000, Prupe.7G180800, Prupe.7G199300, Prupe.8G037900, Prupe.8G105900, Prupe.8G133300, Prupe.8G166400, Prupe.8G199700, Prupe.8G202100, Prupe.8G241100, Prupe.8G263100
